Hyaluronan biosynthesis in Fukomys damarensis

Class: Glycan biosynthesis. Proteins placed by automatic annotation (unreviewed entries).

Member: hyaluronan synthase (EC 2.4.1.212). Genes: Has2 (A0A0F7KYS7)
  N-acetyl-beta-D-glucosaminyl-(1->4)-[hyaluronan](n) + UDP-alpha-D-glucuronate = [hyaluronan](n+1) + UDP + H(+) [RHEA:12528]
  [hyaluronan](n) + UDP-N-acetyl-alpha-D-glucosamine = N-acetyl-beta-D-glucosaminyl-(1->4)-[hyaluronan](n) + UDP + H(+) [RHEA:20465]
Member: hyaluronan synthase (EC 2.4.1.212). Genes: H920_10017 (A0A091D8Y0), H920_01231 (A0A091E3S9), Has2 (A0A0F7L1R4)
  [hyaluronan](n) + UDP-N-acetyl-alpha-D-glucosamine = N-acetyl-beta-D-glucosaminyl-(1->4)-[hyaluronan](n) + UDP + H(+) [RHEA:20465]
  N-acetyl-beta-D-glucosaminyl-(1->4)-[hyaluronan](n) + UDP-alpha-D-glucuronate = [hyaluronan](n+1) + UDP + H(+) [RHEA:12528]
